Glycerolipid metabolism in Cyprinus carpio carpio (part 1 of 2)

Class: Lipid metabolism. Proteins placed by automatic annotation (unreviewed entries).

Member: diacylglycerol kinase (ATP) (EC 2.7.1.107). Genes: ENSCCRG00000006423.2 (A0A8C0YSL2), ENSCCRG00000000186.2 (A0A8C1AFF2), ENSCCRG00000013330.2 (A0A8C1CBZ6), ENSCCRG00000032889.2 (A0A8C1DFP5), ENSCCRG00000038885.2 (A0A8C1E867)
  a 1,2-diacyl-sn-glycerol + ATP = a 1,2-diacyl-sn-glycero-3-phosphate + ADP + H(+) [RHEA:10272]
  1,2-di-(9Z-octadecenoyl)-sn-glycerol + ATP = 1,2-di-(9Z-octadecenoyl)-sn-glycero-3-phosphate + ADP + H(+) [RHEA:40327]
Member: diacylglycerol kinase (ATP) (EC 2.7.1.107); ceramide kinase (EC 2.7.1.138); acylglycerol kinase (EC 2.7.1.94). Genes: ENSCCRG00000019050.2 (A0A8C1BQN3)
  a 1,2-diacyl-sn-glycerol + ATP = a 1,2-diacyl-sn-glycero-3-phosphate + ADP + H(+) [RHEA:10272]
  1,2-di-(9Z-octadecenoyl)-sn-glycerol + ATP = 1,2-di-(9Z-octadecenoyl)-sn-glycero-3-phosphate + ADP + H(+) [RHEA:40327]
  an N-acylsphing-4-enine + ATP = an N-acylsphing-4-enine 1-phosphate + ADP + H(+) [RHEA:17929]
  1-hexadecanoyl-sn-glycerol + ATP = 1-hexadecanoyl-sn-glycero-3-phosphate + ADP + H(+) [RHEA:43308]
  N-(hexanoyl)sphing-4-enine + ATP = N-hexanoylsphing-4-enine 1-phosphate + ADP + H(+) [RHEA:43312]
  2-(5Z,8Z,11Z,14Z-eicosatetraenoyl)-glycerol + ATP = 2-(5Z,8Z,11Z,14Z-eicosatetraenoyl)-sn-glycero-3-phosphate + ADP + H(+) [RHEA:43316]
  1-(9Z-octadecenoyl)-sn-glycerol + ATP = 1-(9Z-octadecenoyl)-sn-glycero-3-phosphate + ADP + H(+) [RHEA:41079]
  a monoacylglycerol + ATP = a monoacyl-sn-glycero-3-phosphate + ADP + H(+) [RHEA:19293]
  a 1-acyl-sn-glycerol + ATP = a 1-acyl-sn-glycero-3-phosphate + ADP + H(+) [RHEA:33747]
  1-(5Z,8Z,11Z,14Z-eicosatetraenoyl)-sn-glycerol + ATP = 1-(5Z,8Z,11Z,14Z-eicosatetraenoyl)-sn-glycero-3-phosphate + ADP + H(+) [RHEA:43328]
  a 2-acylglycerol + ATP = a 2-acyl-sn-glycerol 3-phosphate + ADP + H(+) [RHEA:39847]
Member: diacylglycerol kinase (ATP) (EC 2.7.1.107). Genes: ENSCCRG00000008512.2 (A0A8C1AIQ2), ENSCCRG00000018816.2 (A0A8C1BV95)
  a 1,2-diacyl-sn-glycerol + ATP = a 1,2-diacyl-sn-glycero-3-phosphate + ADP + H(+) [RHEA:10272]
  1,2-di-(9Z-octadecenoyl)-sn-glycerol + ATP = 1,2-di-(9Z-octadecenoyl)-sn-glycero-3-phosphate + ADP + H(+) [RHEA:40327]
  1-octadecanoyl-2-(5Z,8Z,11Z,14Z-eicosatetraenoyl)-sn-glycerol + ATP = 1-octadecanoyl-2-(5Z,8Z,11Z,14Z-eicosatetraenoyl)-sn-glycero-3-phosphate + ADP + H(+) [RHEA:40323]
Member: diacylglycerol kinase (ATP) (EC 2.7.1.107). Genes: ENSCCRG00000050640.2 (A0A8C0Y385), ENSCCRG00000013330.2 (A0A8C1CBU1), ENSCCRG00000066849.1 (A0A8C1CFK5), ENSCCRG00000039414.2 (A0A8C1EFQ7), ENSCCRG00000029356.2 (A0A8C1EPA7)
  a 1,2-diacyl-sn-glycerol + ATP = a 1,2-diacyl-sn-glycero-3-phosphate + ADP + H(+) [RHEA:10272]
  1,2-di-(9Z-octadecenoyl)-sn-glycerol + ATP = 1,2-di-(9Z-octadecenoyl)-sn-glycero-3-phosphate + ADP + H(+) [RHEA:40327]
  1-octadecanoyl-2-(5Z,8Z,11Z,14Z-eicosatetraenoyl)-sn-glycerol + ATP = 1-octadecanoyl-2-(5Z,8Z,11Z,14Z-eicosatetraenoyl)-sn-glycero-3-phosphate + ADP + H(+) [RHEA:40323]
  1,2-didecanoyl-sn-glycerol + ATP = 1,2-didecanoyl-sn-glycero-3-phosphate + ADP + H(+) [RHEA:43428]
Member: diacylglycerol kinase (ATP) (EC 2.7.1.107); alkylglycerol kinase (EC 2.7.1.93). Genes: ENSCCRG00000018816.2 (A0A8C1BW94)
  a 1,2-diacyl-sn-glycerol + ATP = a 1,2-diacyl-sn-glycero-3-phosphate + ADP + H(+) [RHEA:10272]
  1,2-di-(9Z-octadecenoyl)-sn-glycerol + ATP = 1,2-di-(9Z-octadecenoyl)-sn-glycero-3-phosphate + ADP + H(+) [RHEA:40327]
  1-octadecanoyl-2-(5Z,8Z,11Z,14Z-eicosatetraenoyl)-sn-glycerol + ATP = 1-octadecanoyl-2-(5Z,8Z,11Z,14Z-eicosatetraenoyl)-sn-glycero-3-phosphate + ADP + H(+) [RHEA:40323]
  1,2-didecanoyl-sn-glycerol + ATP = 1,2-didecanoyl-sn-glycero-3-phosphate + ADP + H(+) [RHEA:43428]
  a 1-O-alkyl-sn-glycerol + ATP = a 1-O-alkyl-sn-glycero-3-phosphate + ADP + H(+) [RHEA:16937]
  1-O-hexadecyl-2-acetyl-sn-glycerol + ATP = 1-O-hexadecyl-2-acetyl-sn-glycero-3-phosphate + ADP + H(+) [RHEA:41676]
  1-O-alkyl-2-acyl-sn-glycerol + ATP = 1-O-alkyl-2-acyl-sn-glycero-3-phosphate + ADP + H(+) [RHEA:44072]
  1-O-hexadecyl-sn-glycerol + ATP = 1-O-hexadecyl-sn-glycero-3-phosphate + ADP + H(+) [RHEA:41672]
  1-O-hexadecyl-2-(5Z,8Z,11Z,14Z-eicosatetraenoyl)-sn-glycerol + ATP = 1-O-hexadecyl-2-(5Z,8Z,11Z,14Z-eicosatetraenoyl)-sn-glycero-3-phosphate + ADP + H(+) [RHEA:40403]
  1-hexadecanoyl-2-(9Z-octadecenoyl)-sn-glycerol + ATP = 1-hexadecanoyl-2-(9Z-octadecenoyl)-sn-glycero-3-phosphate + ADP + H(+) [RHEA:43416]
  1-O-hexadecyl-2-(9Z-octadecenoyl)-sn-glycerol + ATP = 1-O-hexadecyl-2-(9Z-octadecenoyl)-sn-glycero-3-phosphate + ADP + H(+) [RHEA:40407]
  1-hexadecanoyl-2-(5Z,8Z,11Z,14Z-eicosatetraenoyl)-sn-glycerol + ATP = 1-hexadecanoyl-2-(5Z,8Z,11Z,14Z-eicosatetraenoyl)-sn-glycero-3-phosphate + ADP + H(+) [RHEA:40335]
  1,2-di-(5Z,8Z,11Z,14Z)-eicosatetraenoyl-sn-glycerol + ATP = 1,2-di-(5Z,8Z,11Z,14Z)-eicosatetraenoyl-sn-glycero-3-phosphate + ADP + H(+) [RHEA:40351]
  1-eicosanoyl-2-(5Z,8Z,11Z,14Z)-eicosatetraenoyl-sn-glycerol + ATP = 1-eicosanoyl-2-(5Z,8Z,11Z,14Z)-eicosatetraenoyl-sn-glycero-3-phosphate + ADP + H(+) [RHEA:40331]
  1-octadecanoyl-2-(9Z-octadecenoyl)-sn-glycerol + ATP = 1-octadecanoyl-2-(9Z-octadecenoyl)-sn-glycero-3-phosphate + ADP + H(+) [RHEA:43424]
  1-octadecanoyl-2-(4Z,7Z,10Z,13Z,16Z,19Z-docosahexaenoyl)-sn-glycerol + ATP = 1-octadecanoyl-2-(4Z,7Z,10Z,13Z,16Z,19Z-docosahexaenoyl)-sn-glycero-3-phosphate + ADP + H(+) [RHEA:40359]
  1,2-ditetradecanoyl-sn-glycerol + ATP = 1,2-ditetradecanoyl-sn-glycero-3-phosphate + ADP + H(+) [RHEA:43444]
  1-(9Z-octadecenoyl)-2-hexadecanoyl-sn-glycerol + ATP = 1-(9Z)-octadecenoyl-2-hexadecanoyl-sn-glycero-3-phosphate + ADP + H(+) [RHEA:43420]
Member: diacylglycerol kinase (ATP) (EC 2.7.1.107); alkylglycerol kinase (EC 2.7.1.93). Genes: ENSCCRG00000029356.2 (A0A8C1HUN7)
  a 1,2-diacyl-sn-glycerol + ATP = a 1,2-diacyl-sn-glycero-3-phosphate + ADP + H(+) [RHEA:10272]
  1,2-di-(9Z-octadecenoyl)-sn-glycerol + ATP = 1,2-di-(9Z-octadecenoyl)-sn-glycero-3-phosphate + ADP + H(+) [RHEA:40327]
  1-octadecanoyl-2-(5Z,8Z,11Z,14Z-eicosatetraenoyl)-sn-glycerol + ATP = 1-octadecanoyl-2-(5Z,8Z,11Z,14Z-eicosatetraenoyl)-sn-glycero-3-phosphate + ADP + H(+) [RHEA:40323]
  1,2-didecanoyl-sn-glycerol + ATP = 1,2-didecanoyl-sn-glycero-3-phosphate + ADP + H(+) [RHEA:43428]
  a 1-O-alkyl-sn-glycerol + ATP = a 1-O-alkyl-sn-glycero-3-phosphate + ADP + H(+) [RHEA:16937]
  1-O-hexadecyl-2-acetyl-sn-glycerol + ATP = 1-O-hexadecyl-2-acetyl-sn-glycero-3-phosphate + ADP + H(+) [RHEA:41676]
  1-O-alkyl-2-acyl-sn-glycerol + ATP = 1-O-alkyl-2-acyl-sn-glycero-3-phosphate + ADP + H(+) [RHEA:44072]
  1-O-hexadecyl-sn-glycerol + ATP = 1-O-hexadecyl-sn-glycero-3-phosphate + ADP + H(+) [RHEA:41672]
  1-O-hexadecyl-2-(5Z,8Z,11Z,14Z-eicosatetraenoyl)-sn-glycerol + ATP = 1-O-hexadecyl-2-(5Z,8Z,11Z,14Z-eicosatetraenoyl)-sn-glycero-3-phosphate + ADP + H(+) [RHEA:40403]
  1-hexadecanoyl-2-(9Z-octadecenoyl)-sn-glycerol + ATP = 1-hexadecanoyl-2-(9Z-octadecenoyl)-sn-glycero-3-phosphate + ADP + H(+) [RHEA:43416]
  1-O-hexadecyl-2-(9Z-octadecenoyl)-sn-glycerol + ATP = 1-O-hexadecyl-2-(9Z-octadecenoyl)-sn-glycero-3-phosphate + ADP + H(+) [RHEA:40407]
  2-(9Z-octadecenoyl)-glycerol + ATP = 2-(9Z-octadecenoyl)-sn-glycero-3-phosphate + ADP + H(+) [RHEA:63328]
  1,2-dihexadecanoyl-sn-glycerol + ATP = 1,2-dihexadecanoyl-sn-glycero-3-phosphate + ADP + H(+) [RHEA:63324]
Member: diacylglycerol kinase (ATP) (EC 2.7.1.107); alkylglycerol kinase (EC 2.7.1.93). Genes: ENSCCRG00000018816.2 (A0A8C1BQ43), ENSCCRG00000021059.2 (A0A8C1F098)
  a 1,2-diacyl-sn-glycerol + ATP = a 1,2-diacyl-sn-glycero-3-phosphate + ADP + H(+) [RHEA:10272]
  1,2-di-(9Z-octadecenoyl)-sn-glycerol + ATP = 1,2-di-(9Z-octadecenoyl)-sn-glycero-3-phosphate + ADP + H(+) [RHEA:40327]
  1-octadecanoyl-2-(5Z,8Z,11Z,14Z-eicosatetraenoyl)-sn-glycerol + ATP = 1-octadecanoyl-2-(5Z,8Z,11Z,14Z-eicosatetraenoyl)-sn-glycero-3-phosphate + ADP + H(+) [RHEA:40323]
  1,2-didecanoyl-sn-glycerol + ATP = 1,2-didecanoyl-sn-glycero-3-phosphate + ADP + H(+) [RHEA:43428]
  a 1-O-alkyl-sn-glycerol + ATP = a 1-O-alkyl-sn-glycero-3-phosphate + ADP + H(+) [RHEA:16937]
  1-O-alkyl-2-acyl-sn-glycerol + ATP = 1-O-alkyl-2-acyl-sn-glycero-3-phosphate + ADP + H(+) [RHEA:44072]
  1-O-hexadecyl-sn-glycerol + ATP = 1-O-hexadecyl-sn-glycero-3-phosphate + ADP + H(+) [RHEA:41672]
  1-O-hexadecyl-2-acetyl-sn-glycerol + ATP = 1-O-hexadecyl-2-acetyl-sn-glycero-3-phosphate + ADP + H(+) [RHEA:41676]
  1-O-hexadecyl-2-(5Z,8Z,11Z,14Z-eicosatetraenoyl)-sn-glycerol + ATP = 1-O-hexadecyl-2-(5Z,8Z,11Z,14Z-eicosatetraenoyl)-sn-glycero-3-phosphate + ADP + H(+) [RHEA:40403]
  1-hexadecanoyl-2-(9Z-octadecenoyl)-sn-glycerol + ATP = 1-hexadecanoyl-2-(9Z-octadecenoyl)-sn-glycero-3-phosphate + ADP + H(+) [RHEA:43416]
  1-O-hexadecyl-2-(9Z-octadecenoyl)-sn-glycerol + ATP = 1-O-hexadecyl-2-(9Z-octadecenoyl)-sn-glycero-3-phosphate + ADP + H(+) [RHEA:40407]
  1-hexadecanoyl-2-(5Z,8Z,11Z,14Z-eicosatetraenoyl)-sn-glycerol + ATP = 1-hexadecanoyl-2-(5Z,8Z,11Z,14Z-eicosatetraenoyl)-sn-glycero-3-phosphate + ADP + H(+) [RHEA:40335]
  1,2-di-(5Z,8Z,11Z,14Z)-eicosatetraenoyl-sn-glycerol + ATP = 1,2-di-(5Z,8Z,11Z,14Z)-eicosatetraenoyl-sn-glycero-3-phosphate + ADP + H(+) [RHEA:40351]
  1-eicosanoyl-2-(5Z,8Z,11Z,14Z)-eicosatetraenoyl-sn-glycerol + ATP = 1-eicosanoyl-2-(5Z,8Z,11Z,14Z)-eicosatetraenoyl-sn-glycero-3-phosphate + ADP + H(+) [RHEA:40331]
  1-octadecanoyl-2-(9Z-octadecenoyl)-sn-glycerol + ATP = 1-octadecanoyl-2-(9Z-octadecenoyl)-sn-glycero-3-phosphate + ADP + H(+) [RHEA:43424]
  1,2-ditetradecanoyl-sn-glycerol + ATP = 1,2-ditetradecanoyl-sn-glycero-3-phosphate + ADP + H(+) [RHEA:43444]
  1-(9Z-octadecenoyl)-2-hexadecanoyl-sn-glycerol + ATP = 1-(9Z)-octadecenoyl-2-hexadecanoyl-sn-glycero-3-phosphate + ADP + H(+) [RHEA:43420]
  1-octadecanoyl-2-(4Z,7Z,10Z,13Z,16Z,19Z-docosahexaenoyl)-sn-glycerol + ATP = 1-octadecanoyl-2-(4Z,7Z,10Z,13Z,16Z,19Z-docosahexaenoyl)-sn-glycero-3-phosphate + ADP + H(+) [RHEA:40359]
Member: diacylglycerol kinase (ATP) (EC 2.7.1.107); alkylglycerol kinase (EC 2.7.1.93). Genes: ENSCCRG00000018816.2 (A0A8C1BQ25)
  a 1,2-diacyl-sn-glycerol + ATP = a 1,2-diacyl-sn-glycero-3-phosphate + ADP + H(+) [RHEA:10272]
  1,2-di-(9Z-octadecenoyl)-sn-glycerol + ATP = 1,2-di-(9Z-octadecenoyl)-sn-glycero-3-phosphate + ADP + H(+) [RHEA:40327]
  1-octadecanoyl-2-(5Z,8Z,11Z,14Z-eicosatetraenoyl)-sn-glycerol + ATP = 1-octadecanoyl-2-(5Z,8Z,11Z,14Z-eicosatetraenoyl)-sn-glycero-3-phosphate + ADP + H(+) [RHEA:40323]
  1,2-didecanoyl-sn-glycerol + ATP = 1,2-didecanoyl-sn-glycero-3-phosphate + ADP + H(+) [RHEA:43428]
  1-O-hexadecyl-sn-glycerol + ATP = 1-O-hexadecyl-sn-glycero-3-phosphate + ADP + H(+) [RHEA:41672]
  1-O-hexadecyl-2-acetyl-sn-glycerol + ATP = 1-O-hexadecyl-2-acetyl-sn-glycero-3-phosphate + ADP + H(+) [RHEA:41676]
  1-O-alkyl-2-acyl-sn-glycerol + ATP = 1-O-alkyl-2-acyl-sn-glycero-3-phosphate + ADP + H(+) [RHEA:44072]
  a 1-O-alkyl-sn-glycerol + ATP = a 1-O-alkyl-sn-glycero-3-phosphate + ADP + H(+) [RHEA:16937]
  1-O-hexadecyl-2-(9Z-octadecenoyl)-sn-glycerol + ATP = 1-O-hexadecyl-2-(9Z-octadecenoyl)-sn-glycero-3-phosphate + ADP + H(+) [RHEA:40407]
  1-O-hexadecyl-2-(5Z,8Z,11Z,14Z-eicosatetraenoyl)-sn-glycerol + ATP = 1-O-hexadecyl-2-(5Z,8Z,11Z,14Z-eicosatetraenoyl)-sn-glycero-3-phosphate + ADP + H(+) [RHEA:40403]
  1-hexadecanoyl-2-(9Z-octadecenoyl)-sn-glycerol + ATP = 1-hexadecanoyl-2-(9Z-octadecenoyl)-sn-glycero-3-phosphate + ADP + H(+) [RHEA:43416]
  1,2-di-(5Z,8Z,11Z,14Z)-eicosatetraenoyl-sn-glycerol + ATP = 1,2-di-(5Z,8Z,11Z,14Z)-eicosatetraenoyl-sn-glycero-3-phosphate + ADP + H(+) [RHEA:40351]
  1-eicosanoyl-2-(5Z,8Z,11Z,14Z)-eicosatetraenoyl-sn-glycerol + ATP = 1-eicosanoyl-2-(5Z,8Z,11Z,14Z)-eicosatetraenoyl-sn-glycero-3-phosphate + ADP + H(+) [RHEA:40331]
  1-hexadecanoyl-2-(5Z,8Z,11Z,14Z-eicosatetraenoyl)-sn-glycerol + ATP = 1-hexadecanoyl-2-(5Z,8Z,11Z,14Z-eicosatetraenoyl)-sn-glycero-3-phosphate + ADP + H(+) [RHEA:40335]
  1-(9Z-octadecenoyl)-2-hexadecanoyl-sn-glycerol + ATP = 1-(9Z)-octadecenoyl-2-hexadecanoyl-sn-glycero-3-phosphate + ADP + H(+) [RHEA:43420]
  1,2-ditetradecanoyl-sn-glycerol + ATP = 1,2-ditetradecanoyl-sn-glycero-3-phosphate + ADP + H(+) [RHEA:43444]
  1-octadecanoyl-2-(9Z-octadecenoyl)-sn-glycerol + ATP = 1-octadecanoyl-2-(9Z-octadecenoyl)-sn-glycero-3-phosphate + ADP + H(+) [RHEA:43424]
  1-octadecanoyl-2-(4Z,7Z,10Z,13Z,16Z,19Z-docosahexaenoyl)-sn-glycerol + ATP = 1-octadecanoyl-2-(4Z,7Z,10Z,13Z,16Z,19Z-docosahexaenoyl)-sn-glycero-3-phosphate + ADP + H(+) [RHEA:40359]
Member: diacylglycerol kinase (ATP) (EC 2.7.1.107); alkylglycerol kinase (EC 2.7.1.93). Genes: ENSCCRG00000029356.2 (A0A8C1EBR9)
  a 1,2-diacyl-sn-glycerol + ATP = a 1,2-diacyl-sn-glycero-3-phosphate + ADP + H(+) [RHEA:10272]
  1,2-di-(9Z-octadecenoyl)-sn-glycerol + ATP = 1,2-di-(9Z-octadecenoyl)-sn-glycero-3-phosphate + ADP + H(+) [RHEA:40327]
  1-octadecanoyl-2-(5Z,8Z,11Z,14Z-eicosatetraenoyl)-sn-glycerol + ATP = 1-octadecanoyl-2-(5Z,8Z,11Z,14Z-eicosatetraenoyl)-sn-glycero-3-phosphate + ADP + H(+) [RHEA:40323]
  1,2-didecanoyl-sn-glycerol + ATP = 1,2-didecanoyl-sn-glycero-3-phosphate + ADP + H(+) [RHEA:43428]
  1-O-hexadecyl-sn-glycerol + ATP = 1-O-hexadecyl-sn-glycero-3-phosphate + ADP + H(+) [RHEA:41672]
  1-O-hexadecyl-2-acetyl-sn-glycerol + ATP = 1-O-hexadecyl-2-acetyl-sn-glycero-3-phosphate + ADP + H(+) [RHEA:41676]
  1-O-alkyl-2-acyl-sn-glycerol + ATP = 1-O-alkyl-2-acyl-sn-glycero-3-phosphate + ADP + H(+) [RHEA:44072]
  a 1-O-alkyl-sn-glycerol + ATP = a 1-O-alkyl-sn-glycero-3-phosphate + ADP + H(+) [RHEA:16937]
  1-O-hexadecyl-2-(9Z-octadecenoyl)-sn-glycerol + ATP = 1-O-hexadecyl-2-(9Z-octadecenoyl)-sn-glycero-3-phosphate + ADP + H(+) [RHEA:40407]
  1-O-hexadecyl-2-(5Z,8Z,11Z,14Z-eicosatetraenoyl)-sn-glycerol + ATP = 1-O-hexadecyl-2-(5Z,8Z,11Z,14Z-eicosatetraenoyl)-sn-glycero-3-phosphate + ADP + H(+) [RHEA:40403]
  1-hexadecanoyl-2-(9Z-octadecenoyl)-sn-glycerol + ATP = 1-hexadecanoyl-2-(9Z-octadecenoyl)-sn-glycero-3-phosphate + ADP + H(+) [RHEA:43416]
  2-(9Z-octadecenoyl)-glycerol + ATP = 2-(9Z-octadecenoyl)-sn-glycero-3-phosphate + ADP + H(+) [RHEA:63328]
  1,2-dihexadecanoyl-sn-glycerol + ATP = 1,2-dihexadecanoyl-sn-glycero-3-phosphate + ADP + H(+) [RHEA:63324]
Member: diacylglycerol kinase (ATP) (EC 2.7.1.107); alkylglycerol kinase (EC 2.7.1.93). Genes: ENSCCRG00000045328.2 (A0A8C1F481)
  a 1,2-diacyl-sn-glycerol + ATP = a 1,2-diacyl-sn-glycero-3-phosphate + ADP + H(+) [RHEA:10272]
  1,2-di-(9Z-octadecenoyl)-sn-glycerol + ATP = 1,2-di-(9Z-octadecenoyl)-sn-glycero-3-phosphate + ADP + H(+) [RHEA:40327]
  1-octadecanoyl-2-(5Z,8Z,11Z,14Z-eicosatetraenoyl)-sn-glycerol + ATP = 1-octadecanoyl-2-(5Z,8Z,11Z,14Z-eicosatetraenoyl)-sn-glycero-3-phosphate + ADP + H(+) [RHEA:40323]
  1,2-didecanoyl-sn-glycerol + ATP = 1,2-didecanoyl-sn-glycero-3-phosphate + ADP + H(+) [RHEA:43428]
  1-O-hexadecyl-sn-glycerol + ATP = 1-O-hexadecyl-sn-glycero-3-phosphate + ADP + H(+) [RHEA:41672]
  1-O-alkyl-2-acyl-sn-glycerol + ATP = 1-O-alkyl-2-acyl-sn-glycero-3-phosphate + ADP + H(+) [RHEA:44072]
  1-O-hexadecyl-2-acetyl-sn-glycerol + ATP = 1-O-hexadecyl-2-acetyl-sn-glycero-3-phosphate + ADP + H(+) [RHEA:41676]
  a 1-O-alkyl-sn-glycerol + ATP = a 1-O-alkyl-sn-glycero-3-phosphate + ADP + H(+) [RHEA:16937]
  1-O-hexadecyl-2-(5Z,8Z,11Z,14Z-eicosatetraenoyl)-sn-glycerol + ATP = 1-O-hexadecyl-2-(5Z,8Z,11Z,14Z-eicosatetraenoyl)-sn-glycero-3-phosphate + ADP + H(+) [RHEA:40403]
  1-hexadecanoyl-2-(9Z-octadecenoyl)-sn-glycerol + ATP = 1-hexadecanoyl-2-(9Z-octadecenoyl)-sn-glycero-3-phosphate + ADP + H(+) [RHEA:43416]
  1-O-hexadecyl-2-(9Z-octadecenoyl)-sn-glycerol + ATP = 1-O-hexadecyl-2-(9Z-octadecenoyl)-sn-glycero-3-phosphate + ADP + H(+) [RHEA:40407]
  1-eicosanoyl-2-(5Z,8Z,11Z,14Z)-eicosatetraenoyl-sn-glycerol + ATP = 1-eicosanoyl-2-(5Z,8Z,11Z,14Z)-eicosatetraenoyl-sn-glycero-3-phosphate + ADP + H(+) [RHEA:40331]
  1-hexadecanoyl-2-(5Z,8Z,11Z,14Z-eicosatetraenoyl)-sn-glycerol + ATP = 1-hexadecanoyl-2-(5Z,8Z,11Z,14Z-eicosatetraenoyl)-sn-glycero-3-phosphate + ADP + H(+) [RHEA:40335]
  1,2-di-(5Z,8Z,11Z,14Z)-eicosatetraenoyl-sn-glycerol + ATP = 1,2-di-(5Z,8Z,11Z,14Z)-eicosatetraenoyl-sn-glycero-3-phosphate + ADP + H(+) [RHEA:40351]
  1-octadecanoyl-2-(9Z-octadecenoyl)-sn-glycerol + ATP = 1-octadecanoyl-2-(9Z-octadecenoyl)-sn-glycero-3-phosphate + ADP + H(+) [RHEA:43424]
  1-octadecanoyl-2-(4Z,7Z,10Z,13Z,16Z,19Z-docosahexaenoyl)-sn-glycerol + ATP = 1-octadecanoyl-2-(4Z,7Z,10Z,13Z,16Z,19Z-docosahexaenoyl)-sn-glycero-3-phosphate + ADP + H(+) [RHEA:40359]
  1,2-ditetradecanoyl-sn-glycerol + ATP = 1,2-ditetradecanoyl-sn-glycero-3-phosphate + ADP + H(+) [RHEA:43444]
  1-(9Z-octadecenoyl)-2-hexadecanoyl-sn-glycerol + ATP = 1-(9Z)-octadecenoyl-2-hexadecanoyl-sn-glycero-3-phosphate + ADP + H(+) [RHEA:43420]
Member: diacylglycerol kinase (ATP) (EC 2.7.1.107); alkylglycerol kinase (EC 2.7.1.93). Genes: ENSCCRG00000021059.2 (A0A8C1F393)
  a 1,2-diacyl-sn-glycerol + ATP = a 1,2-diacyl-sn-glycero-3-phosphate + ADP + H(+) [RHEA:10272]
  1,2-di-(9Z-octadecenoyl)-sn-glycerol + ATP = 1,2-di-(9Z-octadecenoyl)-sn-glycero-3-phosphate + ADP + H(+) [RHEA:40327]
  1-octadecanoyl-2-(5Z,8Z,11Z,14Z-eicosatetraenoyl)-sn-glycerol + ATP = 1-octadecanoyl-2-(5Z,8Z,11Z,14Z-eicosatetraenoyl)-sn-glycero-3-phosphate + ADP + H(+) [RHEA:40323]
  1,2-didecanoyl-sn-glycerol + ATP = 1,2-didecanoyl-sn-glycero-3-phosphate + ADP + H(+) [RHEA:43428]
  1-O-hexadecyl-2-acetyl-sn-glycerol + ATP = 1-O-hexadecyl-2-acetyl-sn-glycero-3-phosphate + ADP + H(+) [RHEA:41676]
  1-O-hexadecyl-sn-glycerol + ATP = 1-O-hexadecyl-sn-glycero-3-phosphate + ADP + H(+) [RHEA:41672]
  a 1-O-alkyl-sn-glycerol + ATP = a 1-O-alkyl-sn-glycero-3-phosphate + ADP + H(+) [RHEA:16937]
  1-O-alkyl-2-acyl-sn-glycerol + ATP = 1-O-alkyl-2-acyl-sn-glycero-3-phosphate + ADP + H(+) [RHEA:44072]
  1-O-hexadecyl-2-(5Z,8Z,11Z,14Z-eicosatetraenoyl)-sn-glycerol + ATP = 1-O-hexadecyl-2-(5Z,8Z,11Z,14Z-eicosatetraenoyl)-sn-glycero-3-phosphate + ADP + H(+) [RHEA:40403]
  1-hexadecanoyl-2-(9Z-octadecenoyl)-sn-glycerol + ATP = 1-hexadecanoyl-2-(9Z-octadecenoyl)-sn-glycero-3-phosphate + ADP + H(+) [RHEA:43416]
  1-O-hexadecyl-2-(9Z-octadecenoyl)-sn-glycerol + ATP = 1-O-hexadecyl-2-(9Z-octadecenoyl)-sn-glycero-3-phosphate + ADP + H(+) [RHEA:40407]
  1-eicosanoyl-2-(5Z,8Z,11Z,14Z)-eicosatetraenoyl-sn-glycerol + ATP = 1-eicosanoyl-2-(5Z,8Z,11Z,14Z)-eicosatetraenoyl-sn-glycero-3-phosphate + ADP + H(+) [RHEA:40331]
  1,2-di-(5Z,8Z,11Z,14Z)-eicosatetraenoyl-sn-glycerol + ATP = 1,2-di-(5Z,8Z,11Z,14Z)-eicosatetraenoyl-sn-glycero-3-phosphate + ADP + H(+) [RHEA:40351]
  1-hexadecanoyl-2-(5Z,8Z,11Z,14Z-eicosatetraenoyl)-sn-glycerol + ATP = 1-hexadecanoyl-2-(5Z,8Z,11Z,14Z-eicosatetraenoyl)-sn-glycero-3-phosphate + ADP + H(+) [RHEA:40335]
  1-octadecanoyl-2-(4Z,7Z,10Z,13Z,16Z,19Z-docosahexaenoyl)-sn-glycerol + ATP = 1-octadecanoyl-2-(4Z,7Z,10Z,13Z,16Z,19Z-docosahexaenoyl)-sn-glycero-3-phosphate + ADP + H(+) [RHEA:40359]
  1-(9Z-octadecenoyl)-2-hexadecanoyl-sn-glycerol + ATP = 1-(9Z)-octadecenoyl-2-hexadecanoyl-sn-glycero-3-phosphate + ADP + H(+) [RHEA:43420]
  1,2-ditetradecanoyl-sn-glycerol + ATP = 1,2-ditetradecanoyl-sn-glycero-3-phosphate + ADP + H(+) [RHEA:43444]
  1-octadecanoyl-2-(9Z-octadecenoyl)-sn-glycerol + ATP = 1-octadecanoyl-2-(9Z-octadecenoyl)-sn-glycero-3-phosphate + ADP + H(+) [RHEA:43424]
Member: diacylglycerol kinase (ATP) (EC 2.7.1.107); alkylglycerol kinase (EC 2.7.1.93). Genes: ENSCCRG00000021059.2 (A0A8C1EWK2)
  a 1,2-diacyl-sn-glycerol + ATP = a 1,2-diacyl-sn-glycero-3-phosphate + ADP + H(+) [RHEA:10272]
  1,2-di-(9Z-octadecenoyl)-sn-glycerol + ATP = 1,2-di-(9Z-octadecenoyl)-sn-glycero-3-phosphate + ADP + H(+) [RHEA:40327]
  1-octadecanoyl-2-(5Z,8Z,11Z,14Z-eicosatetraenoyl)-sn-glycerol + ATP = 1-octadecanoyl-2-(5Z,8Z,11Z,14Z-eicosatetraenoyl)-sn-glycero-3-phosphate + ADP + H(+) [RHEA:40323]
  1,2-didecanoyl-sn-glycerol + ATP = 1,2-didecanoyl-sn-glycero-3-phosphate + ADP + H(+) [RHEA:43428]
  1-O-alkyl-2-acyl-sn-glycerol + ATP = 1-O-alkyl-2-acyl-sn-glycero-3-phosphate + ADP + H(+) [RHEA:44072]
  a 1-O-alkyl-sn-glycerol + ATP = a 1-O-alkyl-sn-glycero-3-phosphate + ADP + H(+) [RHEA:16937]
  1-O-hexadecyl-sn-glycerol + ATP = 1-O-hexadecyl-sn-glycero-3-phosphate + ADP + H(+) [RHEA:41672]
  1-O-hexadecyl-2-acetyl-sn-glycerol + ATP = 1-O-hexadecyl-2-acetyl-sn-glycero-3-phosphate + ADP + H(+) [RHEA:41676]
  1-O-hexadecyl-2-(5Z,8Z,11Z,14Z-eicosatetraenoyl)-sn-glycerol + ATP = 1-O-hexadecyl-2-(5Z,8Z,11Z,14Z-eicosatetraenoyl)-sn-glycero-3-phosphate + ADP + H(+) [RHEA:40403]
  1-hexadecanoyl-2-(9Z-octadecenoyl)-sn-glycerol + ATP = 1-hexadecanoyl-2-(9Z-octadecenoyl)-sn-glycero-3-phosphate + ADP + H(+) [RHEA:43416]
  1-O-hexadecyl-2-(9Z-octadecenoyl)-sn-glycerol + ATP = 1-O-hexadecyl-2-(9Z-octadecenoyl)-sn-glycero-3-phosphate + ADP + H(+) [RHEA:40407]
  1-hexadecanoyl-2-(5Z,8Z,11Z,14Z-eicosatetraenoyl)-sn-glycerol + ATP = 1-hexadecanoyl-2-(5Z,8Z,11Z,14Z-eicosatetraenoyl)-sn-glycero-3-phosphate + ADP + H(+) [RHEA:40335]
  1,2-di-(5Z,8Z,11Z,14Z)-eicosatetraenoyl-sn-glycerol + ATP = 1,2-di-(5Z,8Z,11Z,14Z)-eicosatetraenoyl-sn-glycero-3-phosphate + ADP + H(+) [RHEA:40351]
  1-eicosanoyl-2-(5Z,8Z,11Z,14Z)-eicosatetraenoyl-sn-glycerol + ATP = 1-eicosanoyl-2-(5Z,8Z,11Z,14Z)-eicosatetraenoyl-sn-glycero-3-phosphate + ADP + H(+) [RHEA:40331]
  1-octadecanoyl-2-(9Z-octadecenoyl)-sn-glycerol + ATP = 1-octadecanoyl-2-(9Z-octadecenoyl)-sn-glycero-3-phosphate + ADP + H(+) [RHEA:43424]
  1-octadecanoyl-2-(4Z,7Z,10Z,13Z,16Z,19Z-docosahexaenoyl)-sn-glycerol + ATP = 1-octadecanoyl-2-(4Z,7Z,10Z,13Z,16Z,19Z-docosahexaenoyl)-sn-glycero-3-phosphate + ADP + H(+) [RHEA:40359]
  1,2-ditetradecanoyl-sn-glycerol + ATP = 1,2-ditetradecanoyl-sn-glycero-3-phosphate + ADP + H(+) [RHEA:43444]
  1-(9Z-octadecenoyl)-2-hexadecanoyl-sn-glycerol + ATP = 1-(9Z)-octadecenoyl-2-hexadecanoyl-sn-glycero-3-phosphate + ADP + H(+) [RHEA:43420]
Member: diacylglycerol kinase (ATP) (EC 2.7.1.107); alkylglycerol kinase (EC 2.7.1.93). Genes: ENSCCRG00000029356.2 (A0A8C1EDM7)
  a 1,2-diacyl-sn-glycerol + ATP = a 1,2-diacyl-sn-glycero-3-phosphate + ADP + H(+) [RHEA:10272]
  1,2-di-(9Z-octadecenoyl)-sn-glycerol + ATP = 1,2-di-(9Z-octadecenoyl)-sn-glycero-3-phosphate + ADP + H(+) [RHEA:40327]
  1-octadecanoyl-2-(5Z,8Z,11Z,14Z-eicosatetraenoyl)-sn-glycerol + ATP = 1-octadecanoyl-2-(5Z,8Z,11Z,14Z-eicosatetraenoyl)-sn-glycero-3-phosphate + ADP + H(+) [RHEA:40323]
  1,2-didecanoyl-sn-glycerol + ATP = 1,2-didecanoyl-sn-glycero-3-phosphate + ADP + H(+) [RHEA:43428]
  1-O-alkyl-2-acyl-sn-glycerol + ATP = 1-O-alkyl-2-acyl-sn-glycero-3-phosphate + ADP + H(+) [RHEA:44072]
  a 1-O-alkyl-sn-glycerol + ATP = a 1-O-alkyl-sn-glycero-3-phosphate + ADP + H(+) [RHEA:16937]
  1-O-hexadecyl-sn-glycerol + ATP = 1-O-hexadecyl-sn-glycero-3-phosphate + ADP + H(+) [RHEA:41672]
  1-O-hexadecyl-2-acetyl-sn-glycerol + ATP = 1-O-hexadecyl-2-acetyl-sn-glycero-3-phosphate + ADP + H(+) [RHEA:41676]
  1-O-hexadecyl-2-(5Z,8Z,11Z,14Z-eicosatetraenoyl)-sn-glycerol + ATP = 1-O-hexadecyl-2-(5Z,8Z,11Z,14Z-eicosatetraenoyl)-sn-glycero-3-phosphate + ADP + H(+) [RHEA:40403]
  1-hexadecanoyl-2-(9Z-octadecenoyl)-sn-glycerol + ATP = 1-hexadecanoyl-2-(9Z-octadecenoyl)-sn-glycero-3-phosphate + ADP + H(+) [RHEA:43416]
  1-O-hexadecyl-2-(9Z-octadecenoyl)-sn-glycerol + ATP = 1-O-hexadecyl-2-(9Z-octadecenoyl)-sn-glycero-3-phosphate + ADP + H(+) [RHEA:40407]
  1,2-dihexadecanoyl-sn-glycerol + ATP = 1,2-dihexadecanoyl-sn-glycero-3-phosphate + ADP + H(+) [RHEA:63324]
  2-(9Z-octadecenoyl)-glycerol + ATP = 2-(9Z-octadecenoyl)-sn-glycero-3-phosphate + ADP + H(+) [RHEA:63328]
Member: diacylglycerol kinase (ATP) (EC 2.7.1.107); alkylglycerol kinase (EC 2.7.1.93). Genes: ENSCCRG00000018816.2 (A0A8C1BQZ7)
  a 1,2-diacyl-sn-glycerol + ATP = a 1,2-diacyl-sn-glycero-3-phosphate + ADP + H(+) [RHEA:10272]
  1,2-di-(9Z-octadecenoyl)-sn-glycerol + ATP = 1,2-di-(9Z-octadecenoyl)-sn-glycero-3-phosphate + ADP + H(+) [RHEA:40327]
  1-octadecanoyl-2-(5Z,8Z,11Z,14Z-eicosatetraenoyl)-sn-glycerol + ATP = 1-octadecanoyl-2-(5Z,8Z,11Z,14Z-eicosatetraenoyl)-sn-glycero-3-phosphate + ADP + H(+) [RHEA:40323]
  1,2-didecanoyl-sn-glycerol + ATP = 1,2-didecanoyl-sn-glycero-3-phosphate + ADP + H(+) [RHEA:43428]
  1-O-alkyl-2-acyl-sn-glycerol + ATP = 1-O-alkyl-2-acyl-sn-glycero-3-phosphate + ADP + H(+) [RHEA:44072]
  a 1-O-alkyl-sn-glycerol + ATP = a 1-O-alkyl-sn-glycero-3-phosphate + ADP + H(+) [RHEA:16937]
  1-O-hexadecyl-2-acetyl-sn-glycerol + ATP = 1-O-hexadecyl-2-acetyl-sn-glycero-3-phosphate + ADP + H(+) [RHEA:41676]
  1-O-hexadecyl-sn-glycerol + ATP = 1-O-hexadecyl-sn-glycero-3-phosphate + ADP + H(+) [RHEA:41672]
  1-O-hexadecyl-2-(5Z,8Z,11Z,14Z-eicosatetraenoyl)-sn-glycerol + ATP = 1-O-hexadecyl-2-(5Z,8Z,11Z,14Z-eicosatetraenoyl)-sn-glycero-3-phosphate + ADP + H(+) [RHEA:40403]
  1-hexadecanoyl-2-(9Z-octadecenoyl)-sn-glycerol + ATP = 1-hexadecanoyl-2-(9Z-octadecenoyl)-sn-glycero-3-phosphate + ADP + H(+) [RHEA:43416]
  1-O-hexadecyl-2-(9Z-octadecenoyl)-sn-glycerol + ATP = 1-O-hexadecyl-2-(9Z-octadecenoyl)-sn-glycero-3-phosphate + ADP + H(+) [RHEA:40407]
  1-hexadecanoyl-2-(5Z,8Z,11Z,14Z-eicosatetraenoyl)-sn-glycerol + ATP = 1-hexadecanoyl-2-(5Z,8Z,11Z,14Z-eicosatetraenoyl)-sn-glycero-3-phosphate + ADP + H(+) [RHEA:40335]
  1-eicosanoyl-2-(5Z,8Z,11Z,14Z)-eicosatetraenoyl-sn-glycerol + ATP = 1-eicosanoyl-2-(5Z,8Z,11Z,14Z)-eicosatetraenoyl-sn-glycero-3-phosphate + ADP + H(+) [RHEA:40331]
  1,2-di-(5Z,8Z,11Z,14Z)-eicosatetraenoyl-sn-glycerol + ATP = 1,2-di-(5Z,8Z,11Z,14Z)-eicosatetraenoyl-sn-glycero-3-phosphate + ADP + H(+) [RHEA:40351]
  1,2-ditetradecanoyl-sn-glycerol + ATP = 1,2-ditetradecanoyl-sn-glycero-3-phosphate + ADP + H(+) [RHEA:43444]
  1-octadecanoyl-2-(9Z-octadecenoyl)-sn-glycerol + ATP = 1-octadecanoyl-2-(9Z-octadecenoyl)-sn-glycero-3-phosphate + ADP + H(+) [RHEA:43424]
  1-(9Z-octadecenoyl)-2-hexadecanoyl-sn-glycerol + ATP = 1-(9Z)-octadecenoyl-2-hexadecanoyl-sn-glycero-3-phosphate + ADP + H(+) [RHEA:43420]
  1-octadecanoyl-2-(4Z,7Z,10Z,13Z,16Z,19Z-docosahexaenoyl)-sn-glycerol + ATP = 1-octadecanoyl-2-(4Z,7Z,10Z,13Z,16Z,19Z-docosahexaenoyl)-sn-glycero-3-phosphate + ADP + H(+) [RHEA:40359]
Member: diacylglycerol kinase (ATP) (EC 2.7.1.107). Genes: ENSCCRG00000051094.2 (A0A9R1SL76)
  a 1,2-diacyl-sn-glycerol + ATP = a 1,2-diacyl-sn-glycero-3-phosphate + ADP + H(+) [RHEA:10272]
  1,2-di-(9Z-octadecenoyl)-sn-glycerol + ATP = 1,2-di-(9Z-octadecenoyl)-sn-glycero-3-phosphate + ADP + H(+) [RHEA:40327]
  1-octadecanoyl-2-(9Z,12Z)-octadecadienoyl-sn-glycerol + ATP = 1-octadecanoyl-2-(9Z,12Z-octadecadienoyl)-sn-glycero-3-phosphate + ADP + H(+) [RHEA:40339]
  1-eicosanoyl-2-(5Z,8Z,11Z,14Z)-eicosatetraenoyl-sn-glycerol + ATP = 1-eicosanoyl-2-(5Z,8Z,11Z,14Z)-eicosatetraenoyl-sn-glycero-3-phosphate + ADP + H(+) [RHEA:40331]
  1-hexadecanoyl-2-(5Z,8Z,11Z,14Z-eicosatetraenoyl)-sn-glycerol + ATP = 1-hexadecanoyl-2-(5Z,8Z,11Z,14Z-eicosatetraenoyl)-sn-glycero-3-phosphate + ADP + H(+) [RHEA:40335]
  1,2-di-(5Z,8Z,11Z,14Z)-eicosatetraenoyl-sn-glycerol + ATP = 1,2-di-(5Z,8Z,11Z,14Z)-eicosatetraenoyl-sn-glycero-3-phosphate + ADP + H(+) [RHEA:40351]
  1,2-di-(9Z,12Z-octadecadienoyl)-sn-glycerol + ATP = 1,2-di-(9Z,12Z-octadecadienoyl)-sn-glycero-3-phosphate + ADP + H(+) [RHEA:40355]
Member: diacylglycerol kinase (ATP) (EC 2.7.1.107). Genes: ENSCCRG00000051094.2 (A0A8C1FNA3)
  a 1,2-diacyl-sn-glycerol + ATP = a 1,2-diacyl-sn-glycero-3-phosphate + ADP + H(+) [RHEA:10272]
  1,2-di-(9Z-octadecenoyl)-sn-glycerol + ATP = 1,2-di-(9Z-octadecenoyl)-sn-glycero-3-phosphate + ADP + H(+) [RHEA:40327]
  1-octadecanoyl-2-(9Z,12Z)-octadecadienoyl-sn-glycerol + ATP = 1-octadecanoyl-2-(9Z,12Z-octadecadienoyl)-sn-glycero-3-phosphate + ADP + H(+) [RHEA:40339]
  1-hexadecanoyl-2-(5Z,8Z,11Z,14Z-eicosatetraenoyl)-sn-glycerol + ATP = 1-hexadecanoyl-2-(5Z,8Z,11Z,14Z-eicosatetraenoyl)-sn-glycero-3-phosphate + ADP + H(+) [RHEA:40335]
  1,2-di-(5Z,8Z,11Z,14Z)-eicosatetraenoyl-sn-glycerol + ATP = 1,2-di-(5Z,8Z,11Z,14Z)-eicosatetraenoyl-sn-glycero-3-phosphate + ADP + H(+) [RHEA:40351]
  1-eicosanoyl-2-(5Z,8Z,11Z,14Z)-eicosatetraenoyl-sn-glycerol + ATP = 1-eicosanoyl-2-(5Z,8Z,11Z,14Z)-eicosatetraenoyl-sn-glycero-3-phosphate + ADP + H(+) [RHEA:40331]
  1,2-di-(9Z,12Z-octadecadienoyl)-sn-glycerol + ATP = 1,2-di-(9Z,12Z-octadecadienoyl)-sn-glycero-3-phosphate + ADP + H(+) [RHEA:40355]
Member: diacylglycerol kinase (ATP) (EC 2.7.1.107); ceramide kinase (EC 2.7.1.138); acylglycerol kinase (EC 2.7.1.94). Genes: ENSCCRG00000019050.2 (A0A8C1BPF7)
  a 1,2-diacyl-sn-glycerol + ATP = a 1,2-diacyl-sn-glycero-3-phosphate + ADP + H(+) [RHEA:10272]
  1,2-di-(9Z-octadecenoyl)-sn-glycerol + ATP = 1,2-di-(9Z-octadecenoyl)-sn-glycero-3-phosphate + ADP + H(+) [RHEA:40327]
  1-(9Z-octadecenoyl)-sn-glycerol + ATP = 1-(9Z-octadecenoyl)-sn-glycero-3-phosphate + ADP + H(+) [RHEA:41079]
  1-hexadecanoyl-sn-glycerol + ATP = 1-hexadecanoyl-sn-glycero-3-phosphate + ADP + H(+) [RHEA:43308]
  N-(hexanoyl)sphing-4-enine + ATP = N-hexanoylsphing-4-enine 1-phosphate + ADP + H(+) [RHEA:43312]
  2-(5Z,8Z,11Z,14Z-eicosatetraenoyl)-glycerol + ATP = 2-(5Z,8Z,11Z,14Z-eicosatetraenoyl)-sn-glycero-3-phosphate + ADP + H(+) [RHEA:43316]
  an N-acylsphing-4-enine + ATP = an N-acylsphing-4-enine 1-phosphate + ADP + H(+) [RHEA:17929]
  a 2-acylglycerol + ATP = a 2-acyl-sn-glycerol 3-phosphate + ADP + H(+) [RHEA:39847]
  a 1-acyl-sn-glycerol + ATP = a 1-acyl-sn-glycero-3-phosphate + ADP + H(+) [RHEA:33747]
  1-(5Z,8Z,11Z,14Z-eicosatetraenoyl)-sn-glycerol + ATP = 1-(5Z,8Z,11Z,14Z-eicosatetraenoyl)-sn-glycero-3-phosphate + ADP + H(+) [RHEA:43328]
  a monoacylglycerol + ATP = a monoacyl-sn-glycero-3-phosphate + ADP + H(+) [RHEA:19293]
Member: diacylglycerol kinase (ATP) (EC 2.7.1.107); ceramide kinase (EC 2.7.1.138); acylglycerol kinase (EC 2.7.1.94). Genes: ENSCCRG00000019050.2 (A0A8C1BPU6)
  a 1,2-diacyl-sn-glycerol + ATP = a 1,2-diacyl-sn-glycero-3-phosphate + ADP + H(+) [RHEA:10272]
  1,2-di-(9Z-octadecenoyl)-sn-glycerol + ATP = 1,2-di-(9Z-octadecenoyl)-sn-glycero-3-phosphate + ADP + H(+) [RHEA:40327]
  1-hexadecanoyl-sn-glycerol + ATP = 1-hexadecanoyl-sn-glycero-3-phosphate + ADP + H(+) [RHEA:43308]
  N-(hexanoyl)sphing-4-enine + ATP = N-hexanoylsphing-4-enine 1-phosphate + ADP + H(+) [RHEA:43312]
  2-(5Z,8Z,11Z,14Z-eicosatetraenoyl)-glycerol + ATP = 2-(5Z,8Z,11Z,14Z-eicosatetraenoyl)-sn-glycero-3-phosphate + ADP + H(+) [RHEA:43316]
  1-(9Z-octadecenoyl)-sn-glycerol + ATP = 1-(9Z-octadecenoyl)-sn-glycero-3-phosphate + ADP + H(+) [RHEA:41079]
  an N-acylsphing-4-enine + ATP = an N-acylsphing-4-enine 1-phosphate + ADP + H(+) [RHEA:17929]
  a monoacylglycerol + ATP = a monoacyl-sn-glycero-3-phosphate + ADP + H(+) [RHEA:19293]
  a 1-acyl-sn-glycerol + ATP = a 1-acyl-sn-glycero-3-phosphate + ADP + H(+) [RHEA:33747]
  1-(5Z,8Z,11Z,14Z-eicosatetraenoyl)-sn-glycerol + ATP = 1-(5Z,8Z,11Z,14Z-eicosatetraenoyl)-sn-glycero-3-phosphate + ADP + H(+) [RHEA:43328]
  a 2-acylglycerol + ATP = a 2-acyl-sn-glycerol 3-phosphate + ADP + H(+) [RHEA:39847]
Member. Genes: ENSCCRG00000032889.2 (A0A8C1DIZ8), ENSCCRG00000038885.2 (A0A8C1EFC7), ENSCCRG00000039414.2 (A0A8C1EHF7)
  1,2-di-(9Z-octadecenoyl)-sn-glycerol + ATP = 1,2-di-(9Z-octadecenoyl)-sn-glycero-3-phosphate + ADP + H(+) [RHEA:40327]
Member: diacylglycerol kinase (ATP) (EC 2.7.1.107). Genes: ENSCCRG00000006423.2 (A0A8C0YLQ0), ENSCCRG00000006831.2 (A0A8C0YLR0), ENSCCRG00000013330.2 (A0A8C1CC44), ENSCCRG00000032889.2 (A0A8C1DE50), ENSCCRG00000038885.2 (A0A8C1EBF9), ENSCCRG00000045328.2 (A0A8C1F680), ENSCCRG00000075162.1 (A0A8C1FQ75)
  1,2-di-(9Z-octadecenoyl)-sn-glycerol + ATP = 1,2-di-(9Z-octadecenoyl)-sn-glycero-3-phosphate + ADP + H(+) [RHEA:40327]
  a 1,2-diacyl-sn-glycerol + ATP = a 1,2-diacyl-sn-glycero-3-phosphate + ADP + H(+) [RHEA:10272]
Member: diacylglycerol kinase (ATP) (EC 2.7.1.107); ceramide kinase (EC 2.7.1.138); acylglycerol kinase (EC 2.7.1.94). Genes: ENSCCRG00000019050.2 (A0A8C1BMG0)
  1,2-di-(9Z-octadecenoyl)-sn-glycerol + ATP = 1,2-di-(9Z-octadecenoyl)-sn-glycero-3-phosphate + ADP + H(+) [RHEA:40327]
  a 1,2-diacyl-sn-glycerol + ATP = a 1,2-diacyl-sn-glycero-3-phosphate + ADP + H(+) [RHEA:10272]
  an N-acylsphing-4-enine + ATP = an N-acylsphing-4-enine 1-phosphate + ADP + H(+) [RHEA:17929]
  a 2-acylglycerol + ATP = a 2-acyl-sn-glycerol 3-phosphate + ADP + H(+) [RHEA:39847]
  a 1-acyl-sn-glycerol + ATP = a 1-acyl-sn-glycero-3-phosphate + ADP + H(+) [RHEA:33747]
  1-(5Z,8Z,11Z,14Z-eicosatetraenoyl)-sn-glycerol + ATP = 1-(5Z,8Z,11Z,14Z-eicosatetraenoyl)-sn-glycero-3-phosphate + ADP + H(+) [RHEA:43328]
  1-(9Z-octadecenoyl)-sn-glycerol + ATP = 1-(9Z-octadecenoyl)-sn-glycero-3-phosphate + ADP + H(+) [RHEA:41079]
  1-hexadecanoyl-sn-glycerol + ATP = 1-hexadecanoyl-sn-glycero-3-phosphate + ADP + H(+) [RHEA:43308]
  N-(hexanoyl)sphing-4-enine + ATP = N-hexanoylsphing-4-enine 1-phosphate + ADP + H(+) [RHEA:43312]
  2-(5Z,8Z,11Z,14Z-eicosatetraenoyl)-glycerol + ATP = 2-(5Z,8Z,11Z,14Z-eicosatetraenoyl)-sn-glycero-3-phosphate + ADP + H(+) [RHEA:43316]
  a monoacylglycerol + ATP = a monoacyl-sn-glycero-3-phosphate + ADP + H(+) [RHEA:19293]
Member: diacylglycerol kinase (ATP) (EC 2.7.1.107); acylglycerol kinase (EC 2.7.1.94); ceramide kinase (EC 2.7.1.138). Genes: ENSCCRG00000019050.2 (A0A8C1BRJ6)
  1,2-di-(9Z-octadecenoyl)-sn-glycerol + ATP = 1,2-di-(9Z-octadecenoyl)-sn-glycero-3-phosphate + ADP + H(+) [RHEA:40327]
  a 1,2-diacyl-sn-glycerol + ATP = a 1,2-diacyl-sn-glycero-3-phosphate + ADP + H(+) [RHEA:10272]
  a monoacylglycerol + ATP = a monoacyl-sn-glycero-3-phosphate + ADP + H(+) [RHEA:19293]
  a 1-acyl-sn-glycerol + ATP = a 1-acyl-sn-glycero-3-phosphate + ADP + H(+) [RHEA:33747]
  1-(5Z,8Z,11Z,14Z-eicosatetraenoyl)-sn-glycerol + ATP = 1-(5Z,8Z,11Z,14Z-eicosatetraenoyl)-sn-glycero-3-phosphate + ADP + H(+) [RHEA:43328]
  1-(9Z-octadecenoyl)-sn-glycerol + ATP = 1-(9Z-octadecenoyl)-sn-glycero-3-phosphate + ADP + H(+) [RHEA:41079]
  1-hexadecanoyl-sn-glycerol + ATP = 1-hexadecanoyl-sn-glycero-3-phosphate + ADP + H(+) [RHEA:43308]
  N-(hexanoyl)sphing-4-enine + ATP = N-hexanoylsphing-4-enine 1-phosphate + ADP + H(+) [RHEA:43312]
  2-(5Z,8Z,11Z,14Z-eicosatetraenoyl)-glycerol + ATP = 2-(5Z,8Z,11Z,14Z-eicosatetraenoyl)-sn-glycero-3-phosphate + ADP + H(+) [RHEA:43316]
  a 2-acylglycerol + ATP = a 2-acyl-sn-glycerol 3-phosphate + ADP + H(+) [RHEA:39847]
  an N-acylsphing-4-enine + ATP = an N-acylsphing-4-enine 1-phosphate + ADP + H(+) [RHEA:17929]
